Glycerol degradation via glycerol kinase pathway in Mycolicibacterium frederiksbergense

Class: Polyol metabolism. Proteins placed by automatic annotation (unreviewed entries).

Sub-pathway: sn-glycerol 3-phosphate from glycerol
Step 1 of 1: glycerol kinase (EC 2.7.1.30). Genes: glpK (EXE63_08860, A0A6H0S0U2)
  glycerol + ATP = sn-glycerol 3-phosphate + ADP + H(+) [RHEA:21644]
